One carbon pool by folate - Robiginitalea insularis IMCC44478
KEGG pathway ris00670
Organism: Robiginitalea insularis IMCC44478
The steps and any description are KEGG's general ones. This genome's genes are matched to them by orthology.
Only part of this genome's gene assignments is listed here.
Class: Metabolism > Metabolism of cofactors and vitamins

## Reactions
  L-Methionine => S-Adenosyl-L-methionine. Orthophosphate + Diphosphate + S-Adenosyl-L-methionine <=> ATP + L-Methionine + H2O (R00177, EC 2.5.1.6). Catalysed by S-adenosylmethionine synthetase: metK (ACT6NV_02550).
  Tetrahydrofolate <=> 5,10-Methylenetetrahydrofolate. [Protein]-S8-aminomethyldihydrolipoyllysine + Tetrahydrofolate <=> Dihydrolipoylprotein + 5,10-Methylenetetrahydrofolate + Ammonia (R04125, EC 2.1.2.10). Catalysed by glycine cleavage system T protein (aminomethyltransferase): gcvT (ACT6NV_12085).
  5,10-Methenyltetrahydrofolate => Folinic acid. Folinic acid <=> 5,10-Methenyltetrahydrofolate + H2O (R02300, EC 2.1.2.10). Catalysed by glycine cleavage system T protein (aminomethyltransferase): gcvT.
  10-Formyltetrahydrofolate => Tetrahydrofolate. 10-Formyltetrahydrofolate + H2O <=> Formate + Tetrahydrofolate (R00944, EC 3.5.1.10). Catalysed by formyltetrahydrofolate deformylase: purU (ACT6NV_10680).

## Other genes on the map
  lpdA (ACT6NV_11875): dihydrolipoyl dehydrogenase [K00382; EC 1.8.1.4]
  lpdA (ACT6NV_13135): dihydrolipoyl dehydrogenase [K00382; EC 1.8.1.4]
